Alginate biosynthesis in Amycolatopsis echigonensis

Class: Glycan biosynthesis. Proteins placed by automatic annotation (unreviewed entries).

Other members. Genes: ATK30_3026 (A0A2N3WEE1), ATK30_4432 (A0A2N3WI87)
